Organism: Citrus clementina
Source: MapMan bin assignment (PLAZA 5.0)

Genes assigned to this bin (1):
- LOC18051590 (xanthine dehydrogenase 1)

MapMan bin: Nucleotide metabolism > purines > catabolism > xanthine dehydrogenase (XDH)
Identifier: 6.1.5.4
Parent bin: Nucleotide metabolism > purines > catabolism
